# Ribosome - Mucilaginibacter aureus
KEGG pathway maue03010
Organism: Mucilaginibacter aureus (Prokaryotes > Bacteria > Bacteroidota > Mucilaginibacter)
Derived from the reference map by orthology, which does not show that the pathway is active here.
Only part of this genome's gene assignments is listed here.
Class: Genetic Information Processing > Translation

Genes:
- rplK (ACFGVR_11405): large subunit ribosomal protein L11 [K02867]
- rplN (ACFGVR_00450): large subunit ribosomal protein L14 [K02874]
- rplP (ACFGVR_00465): large subunit ribosomal protein L16 [K02878]
- rplR (ACFGVR_00420): large subunit ribosomal protein L18 [K02881]
- rplW (ACFGVR_00490): large subunit ribosomal protein L23 [K02892]
- rplX (ACFGVR_00445): large subunit ribosomal protein L24 [K02895]
- rpmB (ACFGVR_10760): large subunit ribosomal protein L28 [K02902]
- rplC (ACFGVR_00500): large subunit ribosomal protein L3 [K02906]
- rpmG (ACFGVR_10755): large subunit ribosomal protein L33 [K02913]
- rpmJ (ACFGVR_00385): large subunit ribosomal protein L36 [K02919]
- rplI (ACFGVR_00775): large subunit ribosomal protein L9 [K02939]
- rpsA (ACFGVR_21995): small subunit ribosomal protein S1 [K02945]
- rpsL (ACFGVR_00540): small subunit ribosomal protein S12 [K02950]
- rpsN (ACFGVR_00435): small subunit ribosomal protein S14 [K02954]
- rpsS (ACFGVR_00480): small subunit ribosomal protein S19 [K02965]
- rpsB (ACFGVR_02825): small subunit ribosomal protein S2 [K02967]
- rpsD (ACFGVR_00370): small subunit ribosomal protein S4 [K02986]
- rpsF (ACFGVR_00785): small subunit ribosomal protein S6 [K02990]
- rpsG (ACFGVR_00535): small subunit ribosomal protein S7 [K02992]
- rpsH (ACFGVR_00430): small subunit ribosomal protein S8 [K02994]
- rpsI (ACFGVR_02820): small subunit ribosomal protein S9 [K02996]
